Redox homeostasis > controlled reactive oxygen generation > NADPH-oxidase (Rboh)
Sorghum bicolor, MapMan bin assignment (PLAZA 5.0)

Identifier: 10.1.1
Parent bin: Redox homeostasis > controlled reactive oxygen generation

Genes assigned to this bin (10):
LOC8056984 LOC8057760 LOC8058751 LOC8062139 LOC8062736 LOC8067250 LOC8068961 LOC8069612 LOC8075354 LOC8077890
